One subsystem of Gut microbiome atlas model msp_1520, a genome-scale metabolic model of unclassified Gemmiger (metagenomic species pangenome msp_1520): 5 reactions.
The model file names no subsystems; reactions are grouped by the subsystem or pathway that their identifiers have in BiGG, VMH, KEGG or MetaCyc, so a group may be only a fragment of its pathway.

1. acetaldehyde:NAD+ oxidoreductase (CoA-acetylating), EC 1.2.1.10
   NAD + CoA + Acetaldehyde → NADH + Acetyl-CoA + H+  (cytosol)

2. L-Phenylalanine:2-oxoglutarate aminotransferase, EC 2.6.1.1, 2.6.1.1, 2.6.1.9, 2.6.1.5, 2.6.1.57, 2.6.1.58, 2.6.1.9
   2-Oxoglutarate + L-Phenylalanine ⇌ L-Glutamate + Phenylpyruvate  (cytosol)

3. 4-hydroxy-2-oxopentanoate pyruvate-lyase, EC 4.1.3.39
   Pyruvate + Acetaldehyde ⇌ 4-Hydroxy-2-oxovalerate  (cytosol)

4. Phenylpropanoate:NAD+ delta2-oxidoreductase, EC 1.3.1.31
   NADH + H+ + (E)-Cinnamate → NAD + Phenylpropanoate  (cytosol)

5. (S)-3-hydroxyacyl-CoA:NAD+ oxidoreductase, EC 1.1.1.35
   NADH + H+ + 3-Oxoadipyl-CoA → NAD + (3S)-3-Hydroxyadipyl-CoA  (cytosol)

Subsystem: Phenylalanine metabolism